Organism: Trifolium pratense
Source: MapMan bin assignment (PLAZA 5.0)

Genes assigned to this bin (1):
- TPR.G24785

MapMan bin: RNA biosynthesis > RNA polymerase II-dependent transcription > transcription initiation > SNAP snRNA transcription factor complex > component SNAPC1
Identifier: 15.3.3.7.1
Parent bin: RNA biosynthesis > RNA polymerase II-dependent transcription > transcription initiation > SNAP snRNA transcription factor complex
